Organism: Gemmobacter caeni. Proteins placed by automatic annotation (unreviewed entries).

Sub-pathway: acetyl-CoA from acetate
Step 1 of 2: acetate kinase (EC 2.7.2.1). Genes: ackA (C8N34_12419, A0A2T6AJE9), ackA (C8N34_105103, A0A2T6B317)
  acetate + ATP = acetyl phosphate + ADP [RHEA:11352]

Pathway: acetyl-CoA biosynthesis (metabolic intermediate biosynthesis) in Gemmobacter caeni.
